pyrimidine ribonucleotides interconversion

Organism: Solanum pennellii
Source: SpennelliiCyc enzyme list, placed on PMN pathways by enzyme name (computationally predicted pathway/genome database)

Identifier: PWY-5687
Synonyms: pyrimidine biosynthesis
Pathway class: Pyrimidine Nucleotide Biosynthesis
Linked pathways: UMP -> UMP biosynthesis I

Summary (from the reference record of this pathway):
General Background Pyrimidine and purine nucleotides represent fundamental compounds central to both primary metabolism and many aspects of secondary plant metabolism. Involved in many cellular processes, pyrimidines are considered of vital importance for growth, development and reproduction [PMID 16669783, 9576794]. The de novo biosynthesis of pyrimidine ribonucleotides gives rise to uridine-5'-phosphate (UMP) from which all other pyrimidines within the cell are derived. Further phosphotransfer and nucleotide modification reactions (illustrated in this pathway) convert the monophosphate to diphosphate and triphosphate nucleotides. UDP is of special importance as it serves as a glycosyl carrier in a plethora of reactions involved in many primary and secondary metabolism pathways. About This Pathway The pyrimidine nucleotide metabolism enclosing phosphotransfer and nucleotide modification routes appears to connect to a network of interacting metabolic pathways involved in growth and development which is not well understood [PMID 15561724]. The first enzyme of the pathway, uridylate kinase, catalyzes the phosphorylation of UMP to form UDP. The enzyme from plants catalyzes both the formation of UDP and CDP from their corresponding monophosphates, and was thus named UMP/CMP kinase [PMID 15604701]. The conserved glycine-rich sequence GGPG(S/A)GK, a hallmark for all eukaryotic monophosphokinases [PMID 17143579], has been found of significant importance for ATP binding and enzyme catalysis [PMID 1303803]. The next enzyme in the pathway, nucleoside diphosphate kinase (NDK), catalyzes a reaction in which the terminal phosphate of a nucleoside-triphosphate is transferred to a nucleoside-diphosphate - in this case, the transfer of a phosphate from ATP to UDP, forming UTP. The enzyme has a broad substrate specificity, and is involved in the biosynthesis of several nucleoside-triphosphates, including formation of CTP from CDP. In Arabidopsis thaliana the enzyme is encoded by a small gene family and has been demonstrated to mediate polar auxin transport in plants [PMID 15927941] and interact with other proteins conferring stress tolerance [PMID 12506203]. Interconversion between thymidine and cytidine nucleosides is made possible by the glutamine (or ammonia)-dependnet enzyme CTP synthetase.

Reaction steps:
1. 2 H2O + UTP => 2 H+ + 2 phosphate + UMP (EC 3.6.1.5; RXN-12199)
   no enzyme is linked to this step in the database
   follows step 5
2. UDP + H2O => phosphate + UMP + H+ (EC 3.6.1.6; RXN-12197)
   no enzyme is linked to this step in the database
   follows step 3
3. ATP + UMP => ADP + UDP (EC 2.7.4.22, 2.7.4.14; RXN-12002)
   enzyme: UMP kinase, encoded by Sopen08g025880, Sopen09g003640, Sopen03g020810, Sopen03g023410, Sopen01g035340
   follows step 1
4. H2O + UTP => H+ + phosphate + UDP (EC 3.6.1.15; RXN-12196)
   no enzyme is linked to this step in the database
   follows step 5
5. ATP + UDP => ADP + UTP (EC 2.7.4.6; UDPKIN-RXN)
   no enzyme is linked to this step in the database
   follows step 3
6. ATP + UTP + L-glutamine + H2O => 2 H+ + ADP + phosphate + CTP + L-glutamate (EC 6.3.4.2; CTPSYN-RXN)
   enzyme: CTP synthetase, encoded by Sopen01g042080, Sopen01g052830, Sopen02g026850, Sopen02g033630, Sopen02g033700, Sopen02g033740, Sopen01g025830, Sopen01g031430
7. H2O + CTP => H+ + phosphate + CDP (EC 3.6.1.15; RXN-12195)
   no enzyme is linked to this step in the database
8. ADP + CTP => ATP + CDP (EC 2.7.4.6; CDPKIN-RXN)
   no enzyme is linked to this step in the database
   follows step 6
9. CDP + H2O => phosphate + CMP + H+ (EC 3.6.1.6; RXN-12198)
   no enzyme is linked to this step in the database
   follows step 7, 11
10. 2 H2O + CTP => 2 H+ + 2 phosphate + CMP (EC 3.6.1.5; RXN-12200)
   no enzyme is linked to this step in the database
   follows step 6
11. ATP + CMP <=> ADP + CDP (EC 2.7.4.14, 2.7.4.25; RXN-11832)
   enzyme: CMP kinase, encoded by Sopen08g025880, Sopen03g023410, Sopen01g035340
   follows step 9

Genes (13): Sopen08g025880, Sopen09g003640, Sopen03g020810, Sopen03g023410, Sopen01g035340, Sopen01g042080, Sopen01g052830, Sopen02g026850, Sopen02g033630, Sopen02g033700, Sopen02g033740, Sopen01g025830, Sopen01g031430
